Organism: Zea mays

Receptors in cell-cell communication lists:
A0A1D6E610: listed by PlantPhoneDB; from orthologs
A0A1D6E615: listed by PlantPhoneDB; from orthologs
A0A1D6L824: listed by PlantPhoneDB; from orthologs
A0A317YDP4: listed by PlantPhoneDB; from orthologs
A0A317YGZ7: listed by PlantPhoneDB; from orthologs
A0A3L6DCB3: listed by PlantPhoneDB; from orthologs
A0A3L6DCT9: listed by PlantPhoneDB; from orthologs
A0A3L6DIG4: listed by PlantPhoneDB; from orthologs
A0A3L6EN50: listed by PlantPhoneDB; from orthologs
A0A3L6F8V5: listed by PlantPhoneDB; from orthologs
A0A3L6FSD5: listed by PlantPhoneDB; from orthologs
A0A3L6FYS1: listed by PlantPhoneDB; from orthologs
A0A3L6FZ42: listed by PlantPhoneDB; from orthologs
A0A3L6G2Z7: listed by PlantPhoneDB; from orthologs
B4F8T7: listed by PlantPhoneDB; from orthologs
B6SYA6: listed by PlantPhoneDB; from orthologs
C0P4E2: listed by PlantPhoneDB; from orthologs
C0PH58: listed by PlantPhoneDB; from orthologs
C4J0D3: listed by PlantPhoneDB; from orthologs
LOC100191439: listed by PlantPhoneDB; from orthologs
LOC100193715: listed by PlantPhoneDB; from orthologs
LOC100281741: listed by PlantPhoneDB; from orthologs
LOC103633057: listed by PlantPhoneDB; from orthologs
LOC103639167: listed by PlantPhoneDB; from orthologs
LOC103645929: listed by PlantPhoneDB; from orthologs
LOC103646216: listed by PlantPhoneDB; from orthologs
WAK17 (Wall-associated receptor kinase 17): listed by PlantPhoneDB; from orthologs

Ligand: B6SJU5